IMP biosynthesis via de novo pathway in Tepidimonas thermarum

Class: Purine metabolism. Proteins placed by automatic annotation (unreviewed entries).

Sub-pathway: IMP from 5-formamido-1-(5-phospho-D-ribosyl)imidazole-4-carboxamide
Step 1 of 1: IMP cyclohydrolase (EC 3.5.4.10); phosphoribosylaminoimidazolecarboxamide formyltransferase (EC 2.1.2.3). Genes: purH (Tther_01995, A0A554WYC1)
  IMP + H2O = 5-formamido-1-(5-phospho-D-ribosyl)imidazole-4-carboxamide [RHEA:18445]
  (6R)-10-formyltetrahydrofolate + 5-amino-1-(5-phospho-beta-D-ribosyl)imidazole-4-carboxamide = 5-formamido-1-(5-phospho-D-ribosyl)imidazole-4-carboxamide + (6S)-5,6,7,8-tetrahydrofolate [RHEA:22192]

Sub-pathway: N(1)-(5-phospho-D-ribosyl)glycinamide from 5-phospho-alpha-D-ribose 1-diphosphate
Step 1 of 2: amidophosphoribosyltransferase (EC 2.4.2.14). Genes: purF (Tther_00582, A0A554X638)
  5-phospho-beta-D-ribosylamine + L-glutamate + diphosphate = 5-phospho-alpha-D-ribose 1-diphosphate + L-glutamine + H2O [RHEA:14905]
Step 2 of 2: phosphoribosylamine--glycine ligase (EC 6.3.4.13). Genes: purD (Tther_01568, A0A554X0K2)
  5-phospho-beta-D-ribosylamine + glycine + ATP = N(1)-(5-phospho-beta-D-ribosyl)glycinamide + ADP + phosphate + H(+) [RHEA:17453]

Sub-pathway: N(2)-formyl-N(1)-(5-phospho-D-ribosyl)glycinamide from N(1)-(5-phospho-D-ribosyl)glycinamide (10-formyl THF route)
Step 1 of 1: phosphoribosylglycinamide formyltransferase 1 (EC 2.1.2.2). Genes: purN (Tther_01372, A0A554X1K0)
  N(1)-(5-phospho-beta-D-ribosyl)glycinamide + (6R)-10-formyltetrahydrofolate = N(2)-formyl-N(1)-(5-phospho-beta-D-ribosyl)glycinamide + (6S)-5,6,7,8-tetrahydrofolate + H(+) [RHEA:15053]

Sub-pathway: 5-amino-1-(5-phospho-D-ribosyl)imidazole from N(2)-formyl-N(1)-(5-phospho-D-ribosyl)glycinamide
Step 1 of 2: phosphoribosylformylglycinamidine synthase (EC 6.3.5.3). Genes: purL (Tther_01635, A0A554X011)
  N(2)-formyl-N(1)-(5-phospho-beta-D-ribosyl)glycinamide + L-glutamine + ATP + H2O = 2-formamido-N(1)-(5-O-phospho-beta-D-ribosyl)acetamidine + L-glutamate + ADP + phosphate + H(+) [RHEA:17129]
Step 2 of 2: phosphoribosylformylglycinamidine cyclo-ligase (EC 6.3.3.1). Genes: purM (Tther_00433, A0A554X700)
  2-formamido-N(1)-(5-O-phospho-beta-D-ribosyl)acetamidine + ATP = 5-amino-1-(5-phospho-beta-D-ribosyl)imidazole + ADP + phosphate + H(+) [RHEA:23032]

Sub-pathway: 5-amino-1-(5-phospho-D-ribosyl)imidazole-4-carboxylate from 5-amino-1-(5-phospho-D-ribosyl)imidazole (N5-CAIR route)
Step 1 of 2: 5-(carboxyamino)imidazole ribonucleotide synthase (EC 6.3.4.18). Genes: purK (Tther_01130, A0A554X2R9)
  5-amino-1-(5-phospho-beta-D-ribosyl)imidazole + hydrogencarbonate + ATP = 5-carboxyamino-1-(5-phospho-D-ribosyl)imidazole + ADP + phosphate + 2 H(+) [RHEA:19317]
Step 2 of 2: 5-(carboxyamino)imidazole ribonucleotide mutase (EC 5.4.99.18). Genes: purE (Tther_01131, A0A554X2R3)
  5-carboxyamino-1-(5-phospho-D-ribosyl)imidazole + H(+) = 5-amino-1-(5-phospho-D-ribosyl)imidazole-4-carboxylate [RHEA:13193]

Sub-pathway: 5-amino-1-(5-phospho-D-ribosyl)imidazole-4-carboxamide from 5-amino-1-(5-phospho-D-ribosyl)imidazole-4-carboxylate
Step 1 of 2: phosphoribosylaminoimidazolesuccinocarboxamide synthase (EC 6.3.2.6). Genes: purC (Tther_01137, A0A554X2T7)
  5-amino-1-(5-phospho-D-ribosyl)imidazole-4-carboxylate + L-aspartate + ATP = (2S)-2-[5-amino-1-(5-phospho-beta-D-ribosyl)imidazole-4-carboxamido]succinate + ADP + phosphate + 2 H(+) [RHEA:22628]
Step 2 of 2: adenylosuccinate lyase (EC 4.3.2.2). Genes: purB (Tther_01923, A0A554WYL4)
  (2S)-2-[5-amino-1-(5-phospho-beta-D-ribosyl)imidazole-4-carboxamido]succinate = 5-amino-1-(5-phospho-beta-D-ribosyl)imidazole-4-carboxamide + fumarate [RHEA:23920]
  N(6)-(1,2-dicarboxyethyl)-AMP = fumarate + AMP [RHEA:16853]

Sub-pathway: formate from 10-formyl-5,6,7,8-tetrahydrofolate
Step 1 of 1: formyltetrahydrofolate deformylase (EC 3.5.1.10). Genes: purU (Tther_01167, A0A554X2K3)
  (6R)-10-formyltetrahydrofolate + H2O = (6S)-5,6,7,8-tetrahydrofolate + formate + H(+) [RHEA:19833]
